Pyridoxal 5'-phosphate biosynthesis in Alloscardovia omnicolens F0580

Class: Cofactor biosynthesis. Proteins placed by automatic annotation (unreviewed entries).

Member: pyridoxal 5'-phosphate synthase (glutamine hydrolyzing) (EC 4.3.3.6). Genes: pdxS (HMPREF9244_01134, U1SIB4)
  aldehydo-D-ribose 5-phosphate + D-glyceraldehyde 3-phosphate + L-glutamine = pyridoxal 5'-phosphate + L-glutamate + phosphate + 3 H2O + H(+) [RHEA:31507]
